MapMan bin: Protein modification > glycosylation > N-linked glycosylation > complex N-glycan maturation > beta-1,3-galactosyltransferase
Species: Quercus lobata
Database: MapMan bin assignment (PLAZA 5.0)
Identifier: 18.1.1.6.9
Parent bin: Protein modification > glycosylation > N-linked glycosylation > complex N-glycan maturation

Genes assigned to this bin (1):
- GALT1 (galactosyltransferase1)
